Pyridoxal 5'-phosphate salvage in Candidatus Accumulibacter regalis

Class: Cofactor metabolism. Proteins placed by automatic annotation (unreviewed entries).

Sub-pathway: pyridoxal 5'-phosphate from pyridoxine 5'-phosphate
Step 1 of 1: pyridoxal 5'-phosphate synthase (EC 1.4.3.5). Genes: pdxH (AW11_01415, A0A011P3N0)
  pyridoxine 5'-phosphate + O2 = pyridoxal 5'-phosphate + H2O2 [RHEA:15149]
  pyridoxamine 5'-phosphate + O2 + H2O = pyridoxal 5'-phosphate + H2O2 + NH4(+) [RHEA:15817]
